Pathway: Pentose and glucuronate interconversions - Oxynema aestuarii
KEGG pathway oxy00040
Organism: Oxynema aestuarii (Prokaryotes > Bacteria > Cyanobacteriota > Oxynema)
Projected from a reference pathway through KEGG orthologs, so not all of it need apply to this organism.
Class: Metabolism > Carbohydrate metabolism

[Reactions]
  UDP-glucose <=> UDP-glucuronate. UDP-glucose + H2O + 2 NAD+ <=> UDP-glucuronate + 2 NADH + 2 H+ (R00286, EC 1.1.1.22). Catalysed by UDPglucose 6-dehydrogenase: HCG48_21435.
  Xylitol <=> D-Xylulose. Xylitol + NAD+ <=> D-Xylulose + NADH + H+ (R01896, EC 1.1.1.14). Catalysed by L-iditol 2-dehydrogenase: HCG48_01275, HCG48_07920.
  D-Glucose 1-phosphate => UDP-glucose. UTP + D-Glucose 1-phosphate <=> Diphosphate + UDP-glucose (R00289, EC 2.7.7.9). Catalysed by UTP--glucose-1-phosphate uridylyltransferase: HCG48_23160; UTP---glucose-1-phosphate uridylyltransferase: HCG48_10165.
  D-Ribulose 5-phosphate <=> D-Xylulose 5-phosphate (R01529, EC 5.1.3.1). Catalysed by ribulose-phosphate 3-epimerase: HCG48_21745.
  D-Ribulose <=> D-Ribulose 5-phosphate. ATP + D-Ribulose <=> ADP + D-Ribulose 5-phosphate (R01526, EC 2.7.1.47). Catalysed by D-ribulokinase: HCG48_19180.
